Regulatory network of nutrient accumulation

Organism: Asparagus officinalis
Source: Plant Reactome R-AOF-9626305

Inferred computationally, by protein orthology, from the curated rice pathway; names of forms and residue numbers follow that pathway's proteins.

Part of: Seed development
Child pathways:
- Starch biosynthesis

Steps (the source gives no order; links and order are inferred where one step's product is used by another):

Step 1. Physical interaction of GPA3 with VPS9A
Inputs: LOC109825829 [trans-Golgi network membrane] + Homologues of VPS9a [cytosol]
Outputs: GPA3-VPS9a complex [trans-Golgi network membrane]
Where:
  Homologues of VPS9a = any of LOC109833707, LOC109845136
  GPA3-VPS9a complex = complex of LOC109825829, Homologues of VPS9a
Followed by: step 2, step 3

Step 2. Conversion of Rab5a:GDP into Rab5a:GTP
Inputs: Rab5a:GDP [Golgi-associated vesicle] + GTP [cytosol]
Outputs: Rab5a:GTP [Golgi-associated vesicle] + GDP [cytosol]
Activated by: GPA3-VPS9a complex [trans-Golgi network membrane]
Where:
  Rab5a:GDP = complex of LOC109848788, GDP
  Rab5a:GTP = complex of LOC109848788, GTP
Followed by: step 3

Step 3. Physical interaction of GPA3 with Rab5a via VPS9a
Inputs: GPA3-VPS9a complex [trans-Golgi network membrane] + Rab5a:GTP [Golgi-associated vesicle]
Outputs: GPA3-VPS9a-Rab5a:GTP [Golgi-associated vesicle]
Where:
  GPA3-VPS9a-Rab5a:GTP = complex of GPA3-VPS9a complex, Rab5a:GTP

Step 4. Synthesis of highly branched alpha-glucan
Inputs: a 1,4-alpha-D-glucan
Outputs: a 1,4-alpha-D-glucan
Takes place in: plastid stroma
Enzyme or catalyst: BE, 1,4-alpha-glucan branching enzyme activity (EC 2.4.1.18)
Where:
  a 1,4-alpha-D-glucan = (1->4)-alpha-D-glucan
  BE = any of LOC109821070, LOC109823106
Followed by: step 5

Step 5. Synthesis of amylose
Inputs: ADP-alpha-D-glucose + a 1,4-alpha-D-glucan
Outputs: ADP + amylose
Takes place in: plastid stroma
Enzyme or catalyst: LOC109848515, alpha-1,4-glucan glucosyltransferase (NDP-glucose donor) activity (EC 2.4.1.242)
Where:
  ADP-alpha-D-glucose = ADP alpha-D-glucoside
Followed by: step 6

Step 6. Conversion of amylose to amylopectin
Inputs: amylose
Outputs: amylopectin
Takes place in: plastid stroma

Genes (sub-pathways included) (21): A4U43_C01F31290, A4U43_C04F22250, LOC109821070, LOC109823106, LOC109825695, LOC109825829, LOC109825838, LOC109826711, LOC109829136, LOC109833707, LOC109833869, LOC109834484, LOC109844247, LOC109844363, LOC109845136, LOC109848330, LOC109848515, LOC109848547, LOC109848733, LOC109848788, LOC109850447